A KEGG organism pathway
Organism: Aeromonas allosaccharophila (Prokaryotes > Bacteria > other Gammaproteobacteria > Aeromonas)
The steps and any description are KEGG's general ones. This genome's genes are matched to them by orthology.

[Reactions]
* Trinitrotoluene => 4-Hydroxylamino-2,6-dinitrotoluene. Trinitrotoluene + 2 NADPH + 2 H+ <=> 4-Hydroxylamino-2,6-dinitrotoluene + 2 NADP+ + H2O (R08014, EC 1.-.-.-). Catalysed by N-ethylmaleimide reductase: I6G90_07360, I6G90_12045.
* 2,4-Diamino-6-nitrotoluene <=> 2,4-Diamino-6-hydroxylaminotoluene (R08034, EC 1.12.99.6). Catalysed by hydrogenase large subunit: hybC (I6G90_05975); hydrogenase small subunit: hybO (I6G90_05990).
* Trinitrotoluene => 4-Hydroxylamino-2,6-dinitrotoluene. Trinitrotoluene + 2 NADH + 2 H+ <=> 4-Hydroxylamino-2,6-dinitrotoluene + 2 NAD+ + H2O (R08017, EC 1.-.-.-). Catalysed by N-ethylmaleimide reductase: I6G90_07360, I6G90_12045.
* Trinitrotoluene => 2-Hydroxylamino-4,6-dinitrotoluene. Trinitrotoluene + 2 NADH + 2 H+ <=> 2-Hydroxylamino-4,6-dinitrotoluene + 2 NAD+ + H2O (R08042, EC 1.-.-.-). Catalysed by N-ethylmaleimide reductase: I6G90_07360, I6G90_12045.

This pathway is Nitrotoluene degradation - Aeromonas allosaccharophila.
KEGG pathway aall00633
Class: Metabolism > Xenobiotics biodegradation and metabolism
